# Phenylalanine, tyrosine and tryptophan biosynthesis - Marinomonas pontica
KEGG pathway mpon00400
Organism: Marinomonas pontica (Prokaryotes > Bacteria > other Gammaproteobacteria > Marinomonas)
The steps and any description are KEGG's general ones. This genome's genes are matched to them by orthology.
Only part of this genome's gene assignments is listed here.
Class: Metabolism > Amino acid metabolism

[Shikimate pathway, phosphoenolpyruvate + erythrose-4P => chorismate (module M00022, complete in this genome)]
1. Phosphoenolpyruvate + D-Erythrose 4-phosphate => 2-Dehydro-3-deoxy-D-arabino-heptonate 7-phosphate. Phosphoenolpyruvate + D-Erythrose 4-phosphate + H2O <=> 2-Dehydro-3-deoxy-D-arabino-heptonate 7-phosphate + Orthophosphate (R01826, EC 2.5.1.54). Catalysed by 3-deoxy-7-phosphoheptulonate synthase: MACH16_17100, MACH16_18180.
2. 2-Dehydro-3-deoxy-D-arabino-heptonate 7-phosphate => 3-Dehydroquinate. 2-Dehydro-3-deoxy-D-arabino-heptonate 7-phosphate <=> 3-Dehydroquinate + Orthophosphate (R03083, EC 4.2.3.4). Catalysed by 3-dehydroquinate synthase: aroB (MACH16_29570).
3. 3-Dehydroquinate <=> 3-Dehydroshikimate. 3-Dehydroquinate <=> 3-Dehydroshikimate + H2O (R03084, EC 4.2.1.10). Catalysed by 3-dehydroquinate dehydratase II: aroQ1 (MACH16_05480).
4. 3-Dehydroshikimate <=> Shikimate. Shikimate + NADP+ <=> 3-Dehydroshikimate + NADPH + H+ (R02413, EC 1.1.1.25). Catalysed by shikimate dehydrogenase: aroE_1 (MACH16_00770).
5. Shikimate => Shikimate 3-phosphate. ATP + Shikimate <=> ADP + Shikimate 3-phosphate (R02412, EC 2.7.1.71). Catalysed by shikimate kinase: aroK (MACH16_29580).
6. Shikimate 3-phosphate <=> 5-O-(1-Carboxyvinyl)-3-phosphoshikimate. Phosphoenolpyruvate + Shikimate 3-phosphate <=> Orthophosphate + 5-O-(1-Carboxyvinyl)-3-phosphoshikimate (R03460, EC 2.5.1.19). Catalysed by 3-phosphoshikimate 1-carboxyvinyltransferase: aroA_1 (MACH16_13610); cyclohexadieny/prephenate dehydrogenase / 3-phosphoshikimate 1-carboxyvinyltransferase: aroA_2 (MACH16_20310).
7. 5-O-(1-Carboxyvinyl)-3-phosphoshikimate => Chorismate. 5-O-(1-Carboxyvinyl)-3-phosphoshikimate <=> Chorismate + Orthophosphate (R01714, EC 4.2.3.5). Catalysed by chorismate synthase: aroC (MACH16_16340).

[Tryptophan biosynthesis, chorismate => tryptophan (module M00023, complete in this genome)]
1. Chorismate => Anthranilate. Chorismate + Ammonia <=> Anthranilate + Pyruvate + H2O (R00985, EC 4.1.3.27). Catalysed by anthranilate synthase component I: MACH16_04120; anthranilate synthase component II: pabA (MACH16_04130), trpG (MACH16_25020). Alternatively: Chorismate + L-Glutamine <=> Anthranilate + Pyruvate + L-Glutamate (R00986, EC 4.1.3.27). Catalysed by anthranilate synthase component I: MACH16_04120; anthranilate synthase component II: pabA, trpG.
2. Anthranilate <=> N-(5-Phospho-D-ribosyl)anthranilate. N-(5-Phospho-D-ribosyl)anthranilate + Diphosphate <=> Anthranilate + 5-Phospho-alpha-D-ribose 1-diphosphate (R01073, EC 2.4.2.18). Catalysed by anthranilate phosphoribosyltransferase: trpD (MACH16_25010).
3. N-(5-Phospho-D-ribosyl)anthranilate <=> 1-(2-Carboxyphenylamino)-1-deoxy-D-ribulose 5-phosphate (R03509, EC 5.3.1.24). Catalysed by phosphoribosylanthranilate isomerase: trpF (MACH16_14070).
4. 1-(2-Carboxyphenylamino)-1-deoxy-D-ribulose 5-phosphate <=> Indoleglycerol phosphate. 1-(2-Carboxyphenylamino)-1-deoxy-D-ribulose 5-phosphate <=> Indoleglycerol phosphate + CO2 + H2O (R03508, EC 4.1.1.48). Catalysed by indole-3-glycerol phosphate synthase: trpC (MACH16_25000).
5. Indoleglycerol phosphate <=> L-Tryptophan. L-Serine + Indoleglycerol phosphate <=> L-Tryptophan + D-Glyceraldehyde 3-phosphate + H2O (R02722, EC 4.2.1.20). Catalysed by tryptophan synthase alpha chain: trpA_1 (MACH16_11560), trpA_2 (MACH16_14090); tryptophan synthase beta chain: trpB_1 (MACH16_11570), trpB_2 (MACH16_14080).

[Tyrosine biosynthesis, chorismate => arogenate => tyrosine (module M00040, partly present)]
1. Chorismate <=> Prephenate (R01715, EC 5.4.99.5). Catalysed by chorismate mutase / prephenate dehydratase: MACH16_20320.
2. Prephenate => L-Arogenate. Reaction R01731.
3. L-Arogenate => L-Tyrosine. L-Arogenate + NAD+ <=> L-Tyrosine + CO2 + NADH + H+ (R00732, EC 1.3.1.43). Catalysed by cyclohexadieny/prephenate dehydrogenase / 3-phosphoshikimate 1-carboxyvinyltransferase: aroA_2.

[Further reactions]
Prephenate => Phenylpyruvate. Prephenate <=> Phenylpyruvate + H2O + CO2 (R01373, EC 4.2.1.51). Catalysed by prephenate dehydratase: pheA (MACH16_21550); chorismate mutase / prephenate dehydratase: MACH16_20320.
Phenylpyruvate <=> L-Phenylalanine. L-Phenylalanine + 2-Oxoglutarate <=> Phenylpyruvate + L-Glutamate (R00694, EC 2.6.1.1, 2.6.1.9). Catalysed by aspartate aminotransferase: aspC_1 (MACH16_24750), aspC_2 (MACH16_31920); histidinol-phosphate aminotransferase: hisC1 (MACH16_07810).
Prephenate <=> 3-(4-Hydroxyphenyl)pyruvate. Prephenate + NAD+ <=> 3-(4-Hydroxyphenyl)pyruvate + CO2 + NADH + H+ (R01728, EC 1.3.1.12). Catalysed by cyclohexadieny/prephenate dehydrogenase / 3-phosphoshikimate 1-carboxyvinyltransferase: aroA_2.
3-(4-Hydroxyphenyl)pyruvate <=> L-Tyrosine. L-Tyrosine + 2-Oxoglutarate <=> 3-(4-Hydroxyphenyl)pyruvate + L-Glutamate (R00734, EC 2.6.1.1, 2.6.1.9). Catalysed by aspartate aminotransferase: aspC_1, aspC_2; histidinol-phosphate aminotransferase: hisC1.
L-Arogenate => L-Phenylalanine. L-Arogenate <=> L-Phenylalanine + H2O + CO2 (R00691, EC 4.2.1.51). Catalysed by prephenate dehydratase: pheA; chorismate mutase / prephenate dehydratase: MACH16_20320.
3-Dehydroshikimate => 3,4-Dihydroxybenzoate. 3-Dehydroshikimate <=> 3,4-Dihydroxybenzoate + H2O (R01627, EC 4.2.1.118). Catalysed by 3-dehydroshikimate dehydratase: MACH16_05510.
Shikimate <=> 3-Dehydroshikimate. Shikimate + NAD+ <=> 3-Dehydroshikimate + NADH + H+ (R06847, EC 1.1.1.24). Catalysed by quinate/shikimate dehydrogenase (NAD+): MACH16_05450.
Indoleglycerol phosphate <=> Indole. Indoleglycerol phosphate <=> Indole + D-Glyceraldehyde 3-phosphate (R02340, EC 4.2.1.20). Catalysed by tryptophan synthase alpha chain: trpA_1, trpA_2; tryptophan synthase beta chain: trpB_1, trpB_2.
Indole => L-Tryptophan. L-Serine + Indole <=> L-Tryptophan + H2O (R00674, EC 4.2.1.20). Catalysed by tryptophan synthase alpha chain: trpA_1, trpA_2; tryptophan synthase beta chain: trpB_1, trpB_2.
Quinate <=> 3-Dehydroquinate. Quinate + NAD+ <=> 3-Dehydroquinate + NADH + H+ (R01872, EC 1.1.1.24). Catalysed by quinate/shikimate dehydrogenase (NAD+): MACH16_05450.

[Modules complete in this genome]
Shikimate pathway, phosphoenolpyruvate + erythrose-4P => chorismate (M00022)
Tryptophan biosynthesis, chorismate => tryptophan (M00023)
